PDSS2: predicted functional interactions
Reactome functional interaction network. Organism: Homo sapiens.

- PDSS2 has a predicted functional interaction (classifier score) with COQ2 (0.88), COQ3 (0.88), COQ4 (0.88), FDPS (0.92).